RNA processing > pre-mRNA splicing > spliceosome-associated non-snRNP MOS4-associated complex (MAC) > core components > component MAC3
Magnolia biondii, MapMan bin assignment (PLAZA 5.0)

Identifier: 16.2.5.1.4
Parent bin: RNA processing > pre-mRNA splicing > spliceosome-associated non-snRNP MOS4-associated complex (MAC) > core components

Genes assigned to this bin (2):
- MBI10_g35441_MAGBIO
- MBI19_g02322_MAGBIO
